A KEGG organism pathway
Organism: Leptonychotes weddellii (Weddell seal) (Eukaryotes > Animals > Mammals > Carnivora)
Projected from a reference pathway through KEGG orthologs, so not all of it need apply to this organism.

## Interactions and regulation (reference wiring, genes placed by orthology)
IL2 group (IL2, IL4, IL7, IL9, IL15, IL21, TSLP) activates the complex of IL2RA group (IL2RA, IL2RB, IL2RG, IL4R, IL7R, IL9R, IL15RA, IL21R, CRLF2) + JAK1/JAK3.
The complex of IL2RA group + JAK1/JAK3 activates STAT1 group (STAT1, STAT3, STAT6, 102749241 [STAT5A], 102749665 [STAT5B]) by phosphorylation.
STAT1 group changes state to STAT1 group.
STAT1 group induces expression of CISH, SOCS1 group (SOCS1, SOCS2, SOCS3, SOCS4, SOCS5, SOCS7, SOCS6, 102729617 [SOCS5]), BCL2, BCL2L1, MCL1, PIM1, MYC, CCND1/CCND2/CCND3, CDKN1A, 102743641 [AOX]/102743959 [AOX]/102744773 [AOX] and GFAP.
CISH inhibits STAT1 group, 102749241 [STAT5A]/102749665 [STAT5B], STAT1/STAT3/STAT6, STAT3, STAT3/STAT4, STAT3/102749241 [STAT5A]/102749665 [STAT5B], STAT1/STAT2 and STAT1/STAT3.
STAT3 changes state to STAT3.
STAT3 induces expression of CISH, SOCS1 group, BCL2, BCL2L1, MCL1, PIM1, MYC, CCND1/CCND2/CCND3, CDKN1A, 102743641 [AOX]/102743959 [AOX]/102744773 [AOX] and GFAP.
SOCS1 group inhibits JAK1/JAK3, JAK2, the complex of JAK1/JAK2 + TYK2, the complex of JAK1/JAK3 + TYK2, the complex of JAK2 + TYK2, the complex of JAK1 + TYK2 and JAK1/JAK2.
JAK1/JAK3 activates PTPN11/102736656 [PTPN11] and PIK3CB group (PIK3CB, PIK3CD, PIK3CA, PIK3R2, PIK3R3, PIK3R1) by phosphorylation.
PIK3CB group indirectly activates AKT3/AKT2/AKT1.
AKT3/AKT2/AKT1 indirectly activates MTOR.
The complex of JAK1/JAK3 + TYK2 activates PTPN11/102736656 [PTPN11] and PIK3CB group by phosphorylation.
The complex of JAK1/JAK2 + TYK2 activates PTPN11/102736656 [PTPN11] and PIK3CB group by phosphorylation.
JAK2 activates PTPN11/102736656 [PTPN11] and PIK3CB group by phosphorylation.
The complex of JAK1 + TYK2 activates PTPN11/102736656 [PTPN11] and PIK3CB group by phosphorylation.
The complex of JAK2 + TYK2 activates PTPN11/102736656 [PTPN11] and PIK3CB group by phosphorylation.
JAK1/JAK2 activates PTPN11/102736656 [PTPN11] and PIK3CB group by phosphorylation.
STAT1/STAT3/STAT6 changes state to STAT1/STAT3/STAT6.
STAT1/STAT3/STAT6 induces expression of CISH, SOCS1 group, BCL2, BCL2L1, MCL1, PIM1, MYC, CCND1/CCND2/CCND3, CDKN1A, 102743641 [AOX]/102743959 [AOX]/102744773 [AOX] and GFAP.
102749241 [STAT5A]/102749665 [STAT5B] changes state to 102749241 [STAT5A]/102749665 [STAT5B].
102749241 [STAT5A]/102749665 [STAT5B] induces expression of CISH, SOCS1 group, BCL2, BCL2L1, MCL1, PIM1, MYC, CCND1/CCND2/CCND3, CDKN1A, 102743641 [AOX]/102743959 [AOX]/102744773 [AOX] and GFAP.
STAT1/STAT2 changes state to STAT1/STAT2.
STAT1/STAT2 induces expression of CISH, SOCS1 group, BCL2, BCL2L1, MCL1, PIM1, MYC, CCND1/CCND2/CCND3, CDKN1A, 102743641 [AOX]/102743959 [AOX]/102744773 [AOX] and GFAP.
STAT3/102749241 [STAT5A]/102749665 [STAT5B] changes state to STAT3/102749241 [STAT5A]/102749665 [STAT5B].
STAT3/102749241 [STAT5A]/102749665 [STAT5B] induces expression of CISH, SOCS1 group, BCL2, BCL2L1, MCL1, PIM1, MYC, CCND1/CCND2/CCND3, CDKN1A, 102743641 [AOX]/102743959 [AOX]/102744773 [AOX] and GFAP.
STAT3/STAT4 changes state to STAT3/STAT4.
STAT3/STAT4 induces expression of CISH, SOCS1 group, BCL2, BCL2L1, MCL1, PIM1, MYC, CCND1/CCND2/CCND3, CDKN1A, 102743641 [AOX]/102743959 [AOX]/102744773 [AOX] and GFAP.
STAT1/STAT3 changes state to STAT1/STAT3.
STAT1/STAT3 induces expression of CISH, SOCS1 group, BCL2, BCL2L1, MCL1, PIM1, MYC, CCND1/CCND2/CCND3, CDKN1A, 102743641 [AOX]/102743959 [AOX]/102744773 [AOX] and GFAP.
STAT1/STAT3 changes state to STAT1/STAT3.
STAT1/STAT3 induces expression of CISH, SOCS1 group, BCL2, BCL2L1, MCL1, PIM1, MYC, CCND1/CCND2/CCND3, CDKN1A, 102743641 [AOX]/102743959 [AOX]/102744773 [AOX] and GFAP.
PTPN2 inhibits JAK1/JAK3, JAK2, the complex of JAK1/JAK2 + TYK2, the complex of JAK1/JAK3 + TYK2, the complex of JAK2 + TYK2, the complex of JAK1 + TYK2 and JAK1/JAK2 by dephosphorylation.
PTPN6 inhibits JAK1/JAK3, JAK2, the complex of JAK1/JAK2 + TYK2, the complex of JAK1/JAK3 + TYK2, the complex of JAK2 + TYK2, the complex of JAK1 + TYK2 and JAK1/JAK2 by dephosphorylation.
STAM/STAM2 activates JAK1/JAK3, JAK2, the complex of JAK1/JAK2 + TYK2, the complex of JAK1/JAK3 + TYK2, the complex of JAK2 + TYK2, the complex of JAK1 + TYK2 and JAK1/JAK2.
IL3/IL5/CSF2 activates the complex of JAK2 + IL3RA group (IL3RA, IL5RA, CSF2RA, CSF2RB, 102749694 [CSF2RA]).
The complex of JAK2 + IL3RA group activates 102749241 [STAT5A]/102749665 [STAT5B] by phosphorylation.
IL6 group (IL6, IL11, IL13, IL27, IL31, OSM, CNTF, CTF1, CLCF1, 102734493 [CTF2]) activates the complex of JAK1/JAK2 + IL4R group (IL4R, IL6R, IL11RA, IL13RA2, IL31RA, OSMR, CNTFR, 102733408 [IL6ST]) + TYK2.
The complex of JAK1/JAK2 + IL4R group + TYK2 activates STAT1/STAT3/STAT6 by phosphorylation.
IL10 group (IL10, IL19, IL22, IL20, IL24, IL26) activates the complex of IL10RA group (IL10RA, IL10RB, IL20RA, IL20RB, IL22RA2, 102741946 [IL22RA1]) + JAK1/JAK3 + TYK2.
The complex of IL10RA group + JAK1/JAK3 + TYK2 activates STAT3 by phosphorylation.
PTPN2 inhibits STAT1 group, 102749241 [STAT5A]/102749665 [STAT5B], STAT1/STAT3/STAT6, STAT3, STAT3/STAT4, STAT3/102749241 [STAT5A]/102749665 [STAT5B], STAT1/STAT2 and STAT1/STAT3 by dephosphorylation.
PIAS1 group (PIAS1, PIAS2, PIAS3, PIAS4) inhibits STAT1 group, 102749241 [STAT5A]/102749665 [STAT5B], STAT1/STAT3/STAT6, STAT3, STAT3/STAT4, STAT3/102749241 [STAT5A]/102749665 [STAT5B], STAT1/STAT2 and STAT1/STAT3.
IL12A/IL12B/IL23A activates the complex of JAK2 + IL12RB1/IL12RB2/IL23R + TYK2.
The complex of JAK2 + IL12RB1/IL12RB2/IL23R + TYK2 activates STAT3/STAT4 by phosphorylation.
PRL group (PRL, THPO, CSF3, LEP, 102740189 [GH]) activates the complex of JAK2 + EPOR group (EPOR, PRLR, MPL, CSF3R, LEPR, 102740053 [GHR]).
The complex of JAK2 + EPOR group activates STAT3/102749241 [STAT5A]/102749665 [STAT5B] by phosphorylation.
IFNB1 group (IFNB1, IFNE, IFNK, IFNL3, 102727550 [IFNA], 102747471 [IFNA], 102747757 [IFNA], 102748540 [IFNA], 102749740 [IFNA], 102750324 [IFNA], 102728156 [IFNW]) activates the complex of JAK1 + IFNAR1 group (IFNAR1, IFNLR1, IL10RB, 102750819 [IFNAR2]) + TYK2.
The complex of JAK1 + IFNAR1 group + TYK2 activates STAT1/STAT2 by phosphorylation.
CREBBP/EP300 activates STAT1 group, 102749241 [STAT5A]/102749665 [STAT5B], STAT1/STAT3/STAT6, STAT3, STAT3/STAT4, STAT3/102749241 [STAT5A]/102749665 [STAT5B], STAT1/STAT2 and STAT1/STAT3.
FHL1 ubiquitinates STAT1 group, 102749241 [STAT5A]/102749665 [STAT5B], STAT1/STAT3/STAT6, STAT3, STAT3/STAT4, STAT3/102749241 [STAT5A]/102749665 [STAT5B], STAT1/STAT2 and STAT1/STAT3.
IFNG activates the complex of JAK1/JAK2 + IFNGR1/IFNGR2.
The complex of JAK1/JAK2 + IFNGR1/IFNGR2 activates STAT1/STAT3 by phosphorylation.
EGF/PDGFA/PDGFB activates the complex of JAK1/JAK2 + PDGFRA/PDGFRB.
The complex of JAK1/JAK2 + PDGFRA/PDGFRB activates STAT1/STAT3 by phosphorylation.
IRF9 binds STAT1/STAT2.
The complex of GRB2 + PTPN11/102736656 [PTPN11] activates SOS2/SOS1.
SOS2/SOS1 activates HRAS/115936553 [HRAS].
HRAS/115936553 [HRAS] activates RAF1.

## Genes
102743641: LOW QUALITY PROTEIN: aldehyde oxidase 4-like [K00157; EC 1.2.3.1]
102743959: aldehyde oxidase-like [K00157; EC 1.2.3.1]
102744773: LOW QUALITY PROTEIN: aldehyde oxidase 2-like [K00157; EC 1.2.3.1]
PIK3CB (102738988): phosphatidylinositol 4,5-bisphosphate 3-kinase catalytic subunit beta isoform isoform X1 [K00922; EC 2.7.1.153]
PIK3CD (102743753): phosphatidylinositol 4,5-bisphosphate 3-kinase catalytic subunit delta isoform isoform X4 [K00922; EC 2.7.1.153]
PIK3CA (102749194): phosphatidylinositol 4,5-bisphosphate 3-kinase catalytic subunit alpha isoform [K00922; EC 2.7.1.153]
BCL2 (102744561): apoptosis regulator Bcl-2 [K02161]
MCL1 (102728269): myeloid leukemia cell differntiation protein MCL-1 [K02539]
PIK3R2 (102726443): phosphatidylinositol 3-kinase regulatory subunit beta [K02649]
PIK3R3 (102728383): phosphoinositide-3-kinase regulatory subunit alpha/beta/delta [K02649]
PIK3R1 (102751021): phosphatidylinositol 3-kinase regulatory subunit alpha isoform X1 [K02649]
HRAS (102735541): GTPase HRas [K02833]
115936553: GTPase HRas [K02833]
SOS2 (102741455): son of sevenless homolog 2 [K03099]
SOS1 (102745822): LOW QUALITY PROTEIN: son of sevenless homolog 1 [K03099]
EGF (102742915): pro-epidermal growth factor isoform X1 [K04357]
PDGFA (102739254): platelet-derived growth factor subunit A [K04359]
PDGFRA (102746830): platelet-derived growth factor receptor alpha isoform X2 [K04363; EC 2.7.10.1]
GRB2 (102743972): growth factor receptor-bound protein 2 [K04364]
RAF1 (102726914): RAF proto-oncogene serine/threonine-protein kinase isoform X1 [K04366; EC 2.7.11.1]
MYC (102739954): myc proto-oncogene protein isoform X1 [K04377]
JAK2 (102745262): tyrosine-protein kinase JAK2 isoform X1 [K04447; EC 2.7.10.2]
AKT3 (102734291): RAC-gamma serine/threonine-protein kinase isoform X1 [K04456; EC 2.7.11.1]
AKT2 (102747309): RAC-beta serine/threonine-protein kinase isoform X1 [K04456; EC 2.7.11.1]
AKT1 (102749871): RAC-alpha serine/threonine-protein kinase isoform X2 [K04456; EC 2.7.11.1]
CREBBP (102747427): CREB-binding protein [K04498; EC 2.3.1.48]
EP300 (102749228): histone acetyltransferase p300 [K04498; EC 2.3.1.48]
CCND1 (102747216): G1/S-specific cyclin-D1 [K04503]
BCL2L1 (102727356): bcl-2-like protein 1 [K04570]
IFNG (102733689): interferon gamma [K04687]
STAT3 (102748936): signal transducer and activator of transcription 3 [K04692]
IRF9 (102750742): interferon regulatory factor 9 isoform X1 [K04693]
SOCS1 (102742128): suppressor of cytokine signaling 1 [K04694]
SOCS2 (102725696): suppressor of cytokine signaling 2 [K04695]
SOCS3 (102740887): suppressor of cytokine signaling 3 [K04696]
SOCS4 (102737585): suppressor of cytokine signaling 4 [K04697]
SOCS5 (102727572): suppressor of cytokine signaling 5 [K04698]
102729617: suppressor of cytokine signaling 5 [K04698]
SOCS7 (102737821): suppressor of cytokine signaling 6/7 [K04699]
SOCS6 (102748289): suppressor of cytokine signaling 6/7 [K04699]
CISH (102733945): cytokine inducible SH2-containing protein [K04701]
PIM1 (102727607): serine/threonine-protein kinase pim-1 [K04702; EC 2.7.11.1]
STAM (102726794): signal transducing adaptor molecule [K04705]
STAM2 (102741202): signal transducing adaptor molecule [K04705]
PIAS1 (102730104): E3 SUMO-protein ligase PIAS1 [K04706; EC 2.3.2.-]
IL3 (102725784): interleukin-3 [K04736]
IL3RA (102749985): interleukin-3 receptor subunit alpha isoform X1 [K04737]
CSF2RB (102732793): cytokine receptor common subunit beta [K04738]
IL6R (102746903): interleukin-6 receptor subunit alpha [K05055]
IL11RA (102726911): interleukin 11 receptor alpha [K05056]
OSMR (102736796): oncostatin M receptor [K05057]
CNTFR (102726888): ciliary neurotrophic factor receptor [K05059]
102733408: interleukin-6 receptor subunit beta [K05060]
CSF3R (102728378): granulocyte colony-stimulating factor receptor-like [K05061]
CSF3R (102743193): granulocyte colony-stimulating factor receptor [K05061]
LEPR (102741188): leptin receptor isoform X1 [K05062]
IL12RB1 (102726737): interleukin-12 receptor subunit beta-1 isoform X1 [K05063]
IL12RB2 (102743915): interleukin 12 receptor beta-2 [K05064]
IL23R (102741379): interleukin 23 receptor [K05065]
CSF2RA (102730926): granulocyte-macrophage colony-stimulating factor receptor subunit alpha-like [K05066]
102749694: granulocyte-macrophage colony-stimulating factor receptor subunit alpha [K05066]
IL5RA (102733973): interleukin-5 receptor subunit alpha [K05067]
IL2RA (102727813): interleukin-2 receptor subunit alpha [K05068]
IL2RB (102733398): interleukin-2 receptor subunit beta isoform X2 [K05069]
IL2RG (102741990): cytokine receptor common subunit gamma isoform X1 [K05070]
IL4R (102741941): interleukin-4 receptor subunit alpha isoform X1 [K05071]
IL7R (102746381): interleukin-7 receptor subunit alpha [K05072]
IL9R (102735448): interleukin-9 receptor [K05073]
IL15RA (102727510): interleukin-15 receptor subunit alpha isoform X1 [K05074]
IL21R (102733616): interleukin-21 receptor isoform X1 [K05075]
IL13RA2 (102744170): interleukin-13 receptor subunit alpha-2 [K05077]
CRLF2 (102749096): thymic stromal-derived lymphopoietin receptor [K05078]
EPOR (102750188): erythropoietin receptor [K05079]
102740053: growth hormone receptor [K05080]
PRLR (102746684): prolactin receptor [K05081]
MPL (102747851): thrombopoietin receptor [K05082]
PDGFRB (102740115): platelet-derived growth factor receptor beta [K05089; EC 2.7.10.1]
IFNAR1 (102734634): interferon alpha/beta receptor 1 [K05130]
102750819: interferon alpha/beta receptor 2-like [K05131]
IFNGR1 (102725692): LOW QUALITY PROTEIN: interferon gamma receptor 1 [K05132]
IFNGR2 (102748762): interferon gamma receptor 2 [K05133]
IL10RA (102738815): interleukin-10 receptor subunit alpha isoform X1 [K05134]
IL10RB (102734341): interleukin-10 receptor subunit beta [K05135]
IL20RA (102749458): interleukin 20 receptor alpha [K05136]
IL20RB (102727962): interleukin 20 receptor beta [K05137]
102741946: interleukin 22 receptor alpha 1 [K05138]
IL22RA2 (102749753): interleukin 22 receptor alpha 2 [K05139]
IFNLR1 (102742464): interferon lambda receptor 1 [K05140]
IL6 (102745902): interleukin-6 isoform X1 [K05405]
IL12A (102738603): interleukin-12 subunit alpha [K05406]
102727550: interferon alpha-1/2-like [K05414]
102747471: interferon alpha-1/2-like [K05414]
102747757: interferon alpha-1/2-like [K05414]
102748540: LOW QUALITY PROTEIN: interferon alpha-14 [K05414]
102749740: LOW QUALITY PROTEIN: interferon alpha-2-like [K05414]
102750324: interferon alpha-2-like [K05414]
IFNB1 (102748842): interferon beta [K05415]
IL11 (102728597): interleukin 11 [K05417]
OSM (102729555): oncostatin M [K05418]
CNTF (102749810): ciliary neurotrophic factor [K05420]
CLCF1 (102733905): cardiotrophin-like cytokine factor 1 [K05421]
CTF1 (102734790): cardiotrophin 1 [K05422]
CSF3 (102744913): granulocyte colony-stimulating factor [K05423]
LEP (102749521): leptin [K05424]
IL12B (102740807): interleukin-12 subunit beta [K05425]
IL23A (102739313): interleukin-23 subunit alpha isoform X1 [K05426]
CSF2 (102726081): granulocyte-macrophage colony-stimulating factor [K05427]
IL5 (102751032): interleukin-5 [K05428]
IL2 (102742200): interleukin-2 [K05429]
IL4 (102750729): interleukin-4 [K05430]
IL7 (102729985): interleukin-7 isoform X2 [K05431]
IL9 (102745909): interleukin 9 [K05432]
IL15 (102743741): interleukin 15 [K05433]
IL21 (102741895): interleukin 21 [K05434]
IL13 (102728526): interleukin 13 [K05435]
TSLP (102740418): thymic stromal lymphopoietin [K05436]
102740189: growth hormone [K05438]
PRL (102743308): prolactin [K05439]
102728156: LOW QUALITY PROTEIN: interferon omega-1-like [K05440]
IFNK (102737391): interferon kappa [K05441]
IFNE (102726941): interferon epsilon [K05442]
IL10 (102744308): interleukin-10 [K05443]
IL19 (102743704): interleukin 19 [K05444]
IL22 (102732893): interleukin 22 [K05445]
IL26 (102733394): interleukin 26 [K05446]
GFAP (102732577): glial fibrillary acidic protein [K05640]
PTPN6 (102735395): tyrosine-protein phosphatase non-receptor type 6 [K05697; EC 3.1.3.48]
CDKN1A (102737261): cyclin-dependent kinase inhibitor 1 [K06625]
THPO (102727719): thrombopoietin [K06854]
MTOR (102739884): serine/threonine-protein kinase mTOR [K07203; EC 2.7.11.1]
102736656: tyrosine-protein phosphatase non-receptor type 11-like [K07293; EC 3.1.3.48]
PTPN11 (102743189): tyrosine-protein phosphatase non-receptor type 11 isoform X2 [K07293; EC 3.1.3.48]
CCND2 (102747548): G1/S-specific cyclin-D2 [K10151]
CCND3 (102736121): G1/S-specific cyclin-D3 [K10152]
JAK1 (102736730): tyrosine-protein kinase JAK1 [K11217; EC 2.7.10.2]
JAK3 (102727785): tyrosine-protein kinase JAK3 isoform X1 [K11218; EC 2.7.10.2]
TYK2 (102749508): non-receptor tyrosine-protein kinase TYK2 [K11219; EC 2.7.10.2]
STAT1 (102731818): signal transducer and activator of transcription 1-alpha/beta [K11220]
STAT2 (102739614): signal transducer and activator of transcription 2 isoform X1 [K11221]
STAT4 (102739329): signal transducer and activator of transcription 4 [K11222]
102749241: signal transducer and activator of transcription 5A [K11223]
102749665: signal transducer and activator of transcription 5B [K11224]
STAT6 (102750407): signal transducer and activator of transcription 6 [K11225]
FHL1 (102732392): four and a half LIM domains protein 1 [K14365]
PIAS2 (102738799): E3 SUMO-protein ligase PIAS2 [K16063; EC 2.3.2.-]
PIAS3 (102747445): E3 SUMO-protein ligase PIAS3 [K16064; EC 2.3.2.-]
PIAS4 (102745363): E3 SUMO-protein ligase PIAS4 isoform X1 [K16065; EC 2.3.2.27]
PDGFB (102749801): platelet-derived growth factor subunit B isoform X1 [K17386]
PTPN2 (102741717): tyrosine-protein phosphatase non-receptor type 2 [K18026; EC 3.1.3.48]
IL27 (102743590): interleukin 27 subunit alpha [K22629]
IL31RA (102730130): interleukin 31 receptor subunit alpha [K22630]
IL31RA (102733703): interleukin 31 receptor subunit alpha [K22630]
IL31 (102744988): interleukin 31 [K22631]
IL20 (102743182): interleukin 20 [K22667]
IL24 (102747864): interleukin 24 [K22668]
IFNL3 (102735097): interferon lambda 2/3 [K22669]
102734493: cardiotrophin 2 [K24382]

Name of this pathway: JAK-STAT signaling pathway - Leptonychotes weddellii (Weddell seal)
KEGG pathway lww04630
Class: Environmental Information Processing > Signal transduction
